Pyridoxal phosphate biosynthesis in Maricaulis maris MCS10

Genome GCF_000014745.1 (Alphaproteobacteria); 5 of 8 orthologous groups present.

- dxs, Deoxyxylulose-5-phosphate synthase (COG1154; EC 2.2.1.7): MMAR10_RS04395 (WP_011642789.1, 643 aa)
- pdxA, 4-hydroxy-L-threonine phosphate dehydrogenase PdxA (COG1995; EC 1.1.1.262): MMAR10_RS06360 (WP_011643162.1, 340 aa)
- pdxJ, Pyridoxine 5'-phosphate synthase PdxJ (COG0854; EC 2.6.99.2): MMAR10_RS08160 (WP_011643512.1, 247 aa)
- pdxK, Pyridoxal/pyridoxine/pyridoxamine kinase (COG2240; EC 2.7.1.35): MMAR10_RS14850 (WP_011644806.1, 291 aa)
- pdxH, Pyridoxine/pyridoxamine 5'-phosphate oxidase (COG0259; EC 1.4.3.5): MMAR10_RS04445 (WP_011642797.1, 222 aa)
Not found in this genome: PdxB (COG1052), SNZ1 (COG0214), SNZ2 (COG0311)
